(R)-pantothenate biosynthesis in Sphaerochaeta halotolerans

Class: Cofactor biosynthesis. Proteins placed by automatic annotation (unreviewed entries).

Sub-pathway: (R)-pantoate from 3-methyl-2-oxobutanoate
Step 2 of 2: 2-dehydropantoate 2-reductase (EC 1.1.1.169). Genes: DYP60_03900 (A0A372MIK2), DYP60_04280 (A0A372MIS2)
  (R)-pantoate + NADP(+) = 2-dehydropantoate + NADPH + H(+) [RHEA:16233]
